Adenosylcobalamin biosynthesis in Alicyclobacillus hesperidum

Class: Cofactor biosynthesis. Proteins placed by automatic annotation (unreviewed entries).

Sub-pathway: cob(II)yrinate a,c-diamide from sirohydrochlorin (anaerobic route)
Step 10 of 10: cobyrinate a,c-diamide synthase (glutamine-hydrolyzing) (EC 6.3.5.11). Genes: cbiA (SAMN04489725_104240, A0A1H2STJ2)
  cob(II)yrinate + 2 L-glutamine + 2 ATP + 2 H2O = cob(II)yrinate a,c diamide + 2 L-glutamate + 2 ADP + 2 phosphate + 2 H(+) [RHEA:26289]

Sub-pathway: adenosylcobalamin from cob(II)yrinate a,c-diamide
Step 2 of 7: corrinoid adenosyltransferase (EC 2.5.1.17). Genes: SAMN04489725_10753 (A0A1H2U582)
  2 cob(II)alamin + reduced [electron-transfer flavoprotein] + 2 ATP = 2 adenosylcob(III)alamin + 2 triphosphate + oxidized [electron-transfer flavoprotein] + 3 H(+) [RHEA:28671]
  2 cob(II)yrinate a,c diamide + reduced [electron-transfer flavoprotein] + 2 ATP = 2 adenosylcob(III)yrinate a,c-diamide + 2 triphosphate + oxidized [electron-transfer flavoprotein] + 3 H(+) [RHEA:11528]
Step 5 of 7: adenosylcobinamide-phosphate guanylyltransferase (EC 2.7.7.62); adenosylcobinamide kinase (EC 2.7.1.156). Genes: SAMN04489725_10748 (A0A1H2U4I6)
  adenosylcob(III)inamide phosphate + GTP + H(+) = adenosylcob(III)inamide-GDP + diphosphate [RHEA:22712]
  adenosylcob(III)inamide + GTP = adenosylcob(III)inamide phosphate + GDP + H(+) [RHEA:15765]
  adenosylcob(III)inamide + ATP = adenosylcob(III)inamide phosphate + ADP + H(+) [RHEA:15769]
Step 7 of 7: adenosylcobinamide-GDP ribazoletransferase (EC 2.7.8.26). Genes: cobS (SAMN04489725_10747, A0A1H2U4C4)
  alpha-ribazole 5'-phosphate + adenosylcob(III)inamide-GDP = adenosylcob(III)alamin 5'-phosphate + GMP + H(+) [RHEA:23560]
  alpha-ribazole + adenosylcob(III)inamide-GDP = adenosylcob(III)alamin + GMP + H(+) [RHEA:16049]

Not placed at a step:
Member: threonine-phosphate decarboxylase (EC 4.1.1.81). Genes: SAMN04489725_104205 (A0A1H2SS56)
  O-phospho-L-threonine + H(+) = (R)-1-aminopropan-2-yl phosphate + CO2 [RHEA:11492]
Other members. Genes: cobD (SAMN04489725_104204, A0A1H2SRV9), cobQ (SAMN04489725_104203, A0A1H2ST96)
